Target: EMX2
Organism: Homo sapiens
Evidence: text mining, prediction, high-throughput screens or automatic expansion of pathway diagrams; not curated as such by hand
Identifier: Q04743
Protein name: Homeobox protein EMX2

Text-mined or predicted regulation:
- EMX2 (Homeobox protein EMX2) induces transcription of EMX2 [ExTRI; PMID 12070081, 20697358, 21757506, 23029345]
- BARX1 (Homeobox protein BarH-like 1) induces transcription of EMX2 [ExTRI; PMID 18407260]
- HAND2 (Heart- and neural crest derivatives-expressed protein 2) induces transcription of EMX2 [ExTRI; PMID 18407260]
- HOXD13 (Homeobox protein Hox-D13) induces transcription of EMX2 [ExTRI; PMID 18407260]
- Transcription factors without a cited paper, each regulates transcription of EMX2: CEBPA, CTCF, EGR1, ESR1, FOXA1, GATA3, PRDM14, STAT1, TFAP2C [PAZAR, DoRothEA confidence D]; CTBP2, SUZ12, TCF12, ZNF263 [ENCODE-proximal]; CXXC4 [ReMap, DoRothEA confidence D]